Cell cycle - Caulobacter - Paracoccus denitrificans
KEGG pathway pde04112
Organism: Paracoccus denitrificans (Prokaryotes > Bacteria > Alphaproteobacteria > Paracoccus)
Projected from a reference pathway through KEGG orthologs, so not all of it need apply to this organism.
Class: Cellular Processes > Cell growth and death

Interactions and regulation (reference wiring, genes placed by orthology):
Pden_2833 [dnaA] induces expression of Pden_2043 [gcrA] and Pden_4469 [dnaB].
Pden_2043 [gcrA] induces expression of Pden_4096 [ctrA].
Pden_2043 [gcrA] represses expression of Pden_4469 [dnaB].
Pden_4096 [ctrA] induces expression of Pden_4489 [ftsQ], Pden_4487 [ftsZ], Pden_4488 [ftsA], Pden_4496 [ftsW], Pden_4495 [murG], Pden_2101 [ccrM] and Pden_3982 [pleD].
Pden_0595 [cckA] activates Pden_4504 [chpT] by phosphorylation.
Pden_4504 [chpT] activates Pden_4096 [ctrA] by phosphorylation.
Pden_3609 [lon] inhibits Pden_2101 [ccrM].
The complex of Pden_0017 [clpP]/Pden_1265 [clpP] + Pden_1266 [clpX] inhibits Pden_4096 [ctrA].

Genes:
Pden_3609: ATP-dependent proteinase, Serine peptidase, MEROPS family S16 [K01338; EC 3.4.21.53]
Pden_0017: ATP-dependent Clp protease proteolytic subunit ClpP [K01358; EC 3.4.21.92]
Pden_1265: ATP-dependent Clp protease proteolytic subunit ClpP [K01358; EC 3.4.21.92]
Pden_2833: chromosomal replication initiator protein DnaA [K02313]
Pden_4469: replicative DNA helicase [K02314; EC 5.6.2.3]
Pden_3982: response regulator receiver modulated diguanylate cyclase [K02488; EC 2.7.7.65]
Pden_4495: UDP-N-acetylglucosamine--N-acetylmuramyl-(pentapeptide) pyrophosphoryl-undecaprenol N-acetylglucosamine transferase [K02563; EC 2.4.1.227]
Pden_4487: cell division protein FtsZ [K03531]
Pden_1266: ATP-dependent Clp protease, ATP-binding subunit ClpX [K03544]
Pden_4496: cell division protein FtsW [K03588; EC 2.4.99.28]
Pden_4489: cell division protein FtsQ [K03589]
Pden_4488: cell division protein FtsA [K03590]
Pden_0905: aspartyl protease family protein [K06985]
Pden_3998: site-2 protease, Metallo peptidase, MEROPS family M50B [K11749; EC 3.4.24.-]
Pden_2101: DNA methylase N-4/N-6 domain protein [K13581; EC 2.1.1.72]
Pden_2043: GcrA cell cycle regulator [K13583]
Pden_4096: two component transcriptional regulator, winged helix family [K13584]
Pden_0595: multi-sensor hybrid histidine kinase [K13587; EC 2.7.13.3]
Pden_4504: conserved hypothetical protein [K13588]
